Organism: Setaria viridis
Source: MapMan bin assignment (PLAZA 5.0)

Genes assigned to this bin (1):
- LOC117849699 (cyclin-dependent kinase D-1)

MapMan bin: Protein modification > phosphorylation > CMGC protein kinase superfamily > CDK protein kinase families > protein kinase (CDKD/CDK7)
Identifier: 18.4.3.1.4
Parent bin: Protein modification > phosphorylation > CMGC protein kinase superfamily > CDK protein kinase families
